Organism: Thalassococcus halodurans. Proteins placed by automatic annotation (unreviewed entries).

Member: thymidylate synthase (FAD) (EC 2.1.1.148). Genes: thyX (SAMN04488045_3169, A0A1H6AV71)
  dUMP + (6R)-5,10-methylene-5,6,7,8-tetrahydrofolate + NADPH + H(+) = dTMP + (6S)-5,6,7,8-tetrahydrofolate + NADP(+) [RHEA:29043]

Pathway: dTTP biosynthesis (pyrimidine metabolism) in Thalassococcus halodurans.
